Organism: Ictidomys tridecemlineatus
Source: Rat Genome Database Pathway Ontology annotations
Evidence codes: ISO sequence orthology

Genes annotated directly: ISO from SMPDB (8):
Cant1, G6pc1, Galt, Lalba, Ugp2, Cmpk1, Slc2a1, B4galt1

Pathway: lactose biosynthetic pathway
Those reactions involved in the synthesis of lactose, the major sugar in milk.
Identifier: PW:0002072
Parent terms: is a lactose metabolic pathway
